# Monobactam biosynthesis - Marvinbryantia formatexigens
KEGG pathway mfor00261
Organism: Marvinbryantia formatexigens (Prokaryotes > Bacteria > Clostridia > Marvinbryantia)
Genes are placed on KEGG's reference pathway by orthology. The organism may not use every step.
Only part of this genome's gene assignments is listed here.
Class: Metabolism > Biosynthesis of other secondary metabolites

Reactions
- L-Aspartate => 4-Phospho-L-aspartate. ATP + L-Aspartate <=> ADP + 4-Phospho-L-aspartate (R00480, EC 2.7.2.4). Catalysed by aspartate kinase: NQ534_19400.
- Pyruvate + L-Aspartate 4-semialdehyde => (2S,4S)-4-Hydroxy-2,3,4,5-tetrahydrodipicolinate. L-Aspartate 4-semialdehyde + Pyruvate <=> (2S,4S)-4-Hydroxy-2,3,4,5-tetrahydrodipicolinate + H2O (R10147, EC 4.3.3.7). Catalysed by 4-hydroxy-tetrahydrodipicolinate synthase: dapA (NQ534_03275), dapA (NQ534_08355).
- (2S,4S)-4-Hydroxy-2,3,4,5-tetrahydrodipicolinate => 2,3,4,5-Tetrahydrodipicolinate. 2,3,4,5-Tetrahydrodipicolinate + NAD+ + H2O <=> (2S,4S)-4-Hydroxy-2,3,4,5-tetrahydrodipicolinate + NADH + H+ (R04198, EC 1.17.1.8). Catalysed by 4-hydroxy-tetrahydrodipicolinate reductase: dapB (NQ534_08350).
- (2S,4S)-4-Hydroxy-2,3,4,5-tetrahydrodipicolinate => 2,3,4,5-Tetrahydrodipicolinate. 2,3,4,5-Tetrahydrodipicolinate + NADP+ + H2O <=> (2S,4S)-4-Hydroxy-2,3,4,5-tetrahydrodipicolinate + NADPH + H+ (R04199, EC 1.17.1.8). Catalysed by 4-hydroxy-tetrahydrodipicolinate reductase: dapB.

Other genes on the map
- asd (NQ534_20560): aspartate-semialdehyde dehydrogenase [K00133; EC 1.2.1.11]
